Pathway: Folate biosynthesis - Commensalibacter melissae ESL0284
KEGG pathway comm00790
Organism: Commensalibacter melissae ESL0284 (Prokaryotes > Bacteria > Alphaproteobacteria > Commensalibacter)
Genes are placed on KEGG's reference pathway by orthology. The organism may not use every step.
Class: Metabolism > Metabolism of cofactors and vitamins

## PreQ1 biosynthesis, GTP => 7-Aminomethyl-7-deazaguanine (module M00988, complete in this genome)
Step 1: GTP => Formamidopyrimidine nucleoside triphosphate. GTP + H2O <=> Formamidopyrimidine nucleoside triphosphate (R00428, EC 3.5.4.16). Catalysed by GTP cyclohydrolase IA: folE (GN303_00270).
Step 2: Formamidopyrimidine nucleoside triphosphate => 2,5-Diaminopyrimidine nucleoside triphosphate. Formamidopyrimidine nucleoside triphosphate + H2O <=> 2,5-Diaminopyrimidine nucleoside triphosphate + Formate (R05046, EC 3.5.4.16). Catalysed by GTP cyclohydrolase IA: folE.
Step 3: 2,5-Diaminopyrimidine nucleoside triphosphate <=> 2,5-Diamino-6-(5'-triphosphoryl-3',4'-trihydroxy-2'-oxopentyl)-amino-4-oxopyrimidine (R05048, EC 3.5.4.16). Catalysed by GTP cyclohydrolase IA: folE.
Step 4: 2,5-Diamino-6-(5'-triphosphoryl-3',4'-trihydroxy-2'-oxopentyl)-amino-4-oxopyrimidine => 7,8-Dihydroneopterin 3'-triphosphate. 7,8-Dihydroneopterin 3'-triphosphate + H2O <=> 2,5-Diamino-6-(5'-triphosphoryl-3',4'-trihydroxy-2'-oxopentyl)-amino-4-oxopyrimidine (R04639, EC 3.5.4.16). Catalysed by GTP cyclohydrolase IA: folE.
Step 5: 7,8-Dihydroneopterin 3'-triphosphate => 6-Carboxy-5,6,7,8-tetrahydropterin. 7,8-Dihydroneopterin 3'-triphosphate + H2O <=> 6-Carboxy-5,6,7,8-tetrahydropterin + Acetaldehyde + Triphosphate (R09959, EC 4.1.2.50). Catalysed by 6-pyruvoyltetrahydropterin/6-carboxytetrahydropterin synthase: GN303_00160.
Step 6: 6-Carboxy-5,6,7,8-tetrahydropterin => 7-Carboxy-7-carbaguanine. 6-Carboxy-5,6,7,8-tetrahydropterin <=> 7-Carboxy-7-carbaguanine + Ammonia (R10002, EC 4.3.99.3). Catalysed by 7-carboxy-7-deazaguanine synthase: queE (GN303_00150).
Step 7: 7-Carboxy-7-carbaguanine => 7-Cyano-7-carbaguanine. 2 ATP + Ammonia + 7-Carboxy-7-carbaguanine <=> 2 AMP + 2 Diphosphate + 7-Cyano-7-carbaguanine (R09978, EC 6.3.4.20). Catalysed by 7-cyano-7-deazaguanine synthase: queC (GN303_00155).
Step 8: 7-Cyano-7-carbaguanine => 7-Aminomethyl-7-carbaguanine. 7-Aminomethyl-7-carbaguanine + 2 NADP+ <=> 7-Cyano-7-carbaguanine + 2 NADPH + 2 H+ (R07605, EC 1.7.1.13). Catalysed by 7-cyano-7-deazaguanine reductase: queF (GN303_07705).

## Molybdenum cofactor biosynthesis, GTP => molybdenum cofactor (module M00880, complete in this genome)
Step 1: GTP => (8S)-3',8-Cyclo-7,8-dihydroguanosine 5'-triphosphate. GTP + S-Adenosyl-L-methionine + Reduced acceptor <=> (8S)-3',8-Cyclo-7,8-dihydroguanosine 5'-triphosphate + 5'-Deoxyadenosine + L-Methionine + Acceptor (R09394, EC 4.1.99.22). Catalysed by GTP 3',8-cyclase: moaA (GN303_08440).
Step 2: (8S)-3',8-Cyclo-7,8-dihydroguanosine 5'-triphosphate => Precursor Z. (8S)-3',8-Cyclo-7,8-dihydroguanosine 5'-triphosphate + H2O <=> Precursor Z + Diphosphate (R11372, EC 4.6.1.17). Catalysed by cyclic pyranopterin monophosphate synthase: moaC (GN303_08410).
Step 3: Precursor Z => Molybdopterin. Precursor Z + 2 Thiocarboxy-[sulfur-carrier protein] <=> Molybdopterin + 2 Sulfur-carrier protein (R09395, EC 2.8.1.12). Catalysed by molybdopterin synthase catalytic subunit: GN303_08420.
Step 4: Molybdopterin => Adenylated molybdopterin. ATP + Molybdopterin <=> Diphosphate + Adenylated molybdopterin (R09726, EC 2.7.7.75). Catalysed by molybdopterin adenylyltransferase: GN303_08435.
Step 5: Adenylated molybdopterin => Molybdoenzyme molybdenum cofactor. Adenylated molybdopterin + Molybdate <=> Molybdoenzyme molybdenum cofactor + AMP + H2O (R09735, EC 2.10.1.1). Catalysed by molybdopterin molybdotransferase: GN303_08430.

## Tetrahydrofolate biosynthesis, GTP => THF (module M00126, partly present)
Step 1: GTP => Formamidopyrimidine nucleoside triphosphate. Reaction R00428 (folE), as in step 1 of module M00988.
Step 2: Formamidopyrimidine nucleoside triphosphate => 2,5-Diaminopyrimidine nucleoside triphosphate. Reaction R05046 (folE), as in step 2 of module M00988.
Step 3: 2,5-Diaminopyrimidine nucleoside triphosphate => 2,5-Diamino-6-(5'-triphosphoryl-3',4'-trihydroxy-2'-oxopentyl)-amino-4-oxopyrimidine. Reaction R05048 (folE), as in step 3 of module M00988.
Step 4: 2,5-Diamino-6-(5'-triphosphoryl-3',4'-trihydroxy-2'-oxopentyl)-amino-4-oxopyrimidine => 7,8-Dihydroneopterin 3'-triphosphate. Reaction R04639 (folE), as in step 4 of module M00988.
Step 5: 7,8-Dihydroneopterin 3'-triphosphate => Dihydroneopterin phosphate. Reaction R04638. No gene is listed for this step.
Step 6: Dihydroneopterin phosphate => 7,8-Dihydroneopterin. Reaction R04621. No gene is listed for this step.
Step 7: 7,8-Dihydroneopterin => 6-(Hydroxymethyl)-7,8-dihydropterin. 7,8-Dihydroneopterin <=> Glycolaldehyde + 6-(Hydroxymethyl)-7,8-dihydropterin (R03504, EC 4.1.2.25). Catalysed by 7,8-dihydroneopterin aldolase/epimerase/oxygenase: folB (GN303_02910).
Step 8: 6-(Hydroxymethyl)-7,8-dihydropterin => 6-Hydroxymethyl-7,8-dihydropterin diphosphate. ATP + 6-(Hydroxymethyl)-7,8-dihydropterin <=> AMP + 6-Hydroxymethyl-7,8-dihydropterin diphosphate (R03503, EC 2.7.6.3). Catalysed by 2-amino-4-hydroxy-6-hydroxymethyldihydropteridine diphosphokinase: folK (GN303_05430).
Step 9: From the product of step 7: 6-(Hydroxymethyl)-7,8-dihydropterin => Dihydropteroate. 6-(Hydroxymethyl)-7,8-dihydropterin + 4-Aminobenzoate <=> Dihydropteroate + H2O (R03066, EC 2.5.1.15). Catalysed by dihydropteroate synthase: folP (GN303_03255).
Step 10: From the product of step 8: 6-Hydroxymethyl-7,8-dihydropterin diphosphate => Dihydropteroate. 6-Hydroxymethyl-7,8-dihydropterin diphosphate + 4-Aminobenzoate <=> Diphosphate + Dihydropteroate (R03067, EC 2.5.1.15). Catalysed by dihydropteroate synthase: folP.
Step 11: Dihydropteroate => Dihydrofolate. ATP + Dihydropteroate + L-Glutamate <=> ADP + Orthophosphate + Dihydrofolate (R02237, EC 6.3.2.12, 6.3.2.17). Catalysed by dihydrofolate synthase / folylpolyglutamate synthase: GN303_08565.
Step 12: Dihydrofolate <=> Tetrahydrofolate. Reaction R00936 or R00939. No gene is listed for this step.

## Further reactions
- GTP => 2,5-Diamino-6-(5-phospho-D-ribosylamino)pyrimidin-4(3H)-one. GTP + 4 H2O <=> Formate + 2,5-Diamino-6-(5-phospho-D-ribosylamino)pyrimidin-4(3H)-one + 2 Orthophosphate (R00425, EC 3.5.4.25). Catalysed by 3,4-dihydroxy 2-butanone 4-phosphate synthase / GTP cyclohydrolase II: ribB (GN303_02300).
- 7,8-Dihydroneopterin 3'-triphosphate => 6-Pyruvoyltetrahydropterin. 7,8-Dihydroneopterin 3'-triphosphate <=> 6-Pyruvoyltetrahydropterin + Triphosphate (R04286, EC 4.2.3.12). Catalysed by 6-pyruvoyltetrahydropterin/6-carboxytetrahydropterin synthase: GN303_00160.
- 7,8-Dihydroneopterin => 7,8-Dihydroxanthopterin. 7,8-Dihydroneopterin + Oxygen <=> 7,8-Dihydroxanthopterin + Formate + Glycolaldehyde (R11037, EC 1.13.11.81). Catalysed by 7,8-dihydroneopterin aldolase/epimerase/oxygenase: folB.
- 7,8-Dihydroneopterin <=> 7,8-Dihydromonapterin (R11073, EC 5.1.99.8). Catalysed by 7,8-dihydroneopterin aldolase/epimerase/oxygenase: folB.
- Tetrahydrofolate <=> THF-L-glutamate. ATP + Tetrahydrofolate + L-Glutamate <=> ADP + Orthophosphate + THF-L-glutamate (R00942, EC 6.3.2.17). Catalysed by dihydrofolate synthase / folylpolyglutamate synthase: GN303_08565.
- Molybdoenzyme molybdenum cofactor => Guanylyl molybdenum cofactor. Molybdoenzyme molybdenum cofactor + GTP <=> Guanylyl molybdenum cofactor + Diphosphate (R11581, EC 2.7.7.77). Catalysed by molybdenum cofactor guanylyltransferase: mobA (GN303_08425).
- Chorismate => 4-Amino-4-deoxychorismate. Chorismate + L-Glutamine <=> 4-Amino-4-deoxychorismate + L-Glutamate (R01716, EC 2.6.1.85). Catalysed by para-aminobenzoate synthetase / 4-amino-4-deoxychorismate lyase: pabB (GN303_01540).
- 4-Amino-4-deoxychorismate => 4-Aminobenzoate. 4-Amino-4-deoxychorismate <=> 4-Aminobenzoate + Pyruvate (R05553, EC 4.1.3.38). Catalysed by para-aminobenzoate synthetase / 4-amino-4-deoxychorismate lyase: pabB.
- THF-polyglutamate <=> THF-polyglutamate. ATP + THF-polyglutamate(n) + L-Glutamate <=> ADP + Orthophosphate + THF-polyglutamate(n+1) (R04241, EC 6.3.2.17). Catalysed by dihydrofolate synthase / folylpolyglutamate synthase: GN303_08565.

## Modules complete in this genome
- Molybdenum cofactor biosynthesis, GTP => molybdenum cofactor (M00880)
- PreQ1 biosynthesis, GTP => 7-Aminomethyl-7-deazaguanine (M00988)
